Organism: Caballeronia mineralivorans PML1(12). Proteins placed by automatic annotation (unreviewed entries).

Sub-pathway: glycine from L-threonine
Step 1 of 2: L-threonine 3-dehydrogenase (EC 1.1.1.103). Genes: tdh (EOS_10565, A0A0J1D0E4), tdh (EOS_33510, A0A0J1FQ74)
  L-threonine + NAD(+) = (2S)-2-amino-3-oxobutanoate + NADH + H(+) [RHEA:13161]
Step 2 of 2: glycine C-acetyltransferase (EC 2.3.1.29). Genes: kbl (EOS_33515, A0A0J1CMX7), kbl (EOS_10560, A0A0J1G230)
  glycine + acetyl-CoA = (2S)-2-amino-3-oxobutanoate + CoA [RHEA:20736]

Pathway: L-threonine degradation via oxydo-reductase pathway (amino-acid degradation) in Caballeronia mineralivorans PML1(12).
